UDP-alpha-D-xylose biosynthesis in Ascodesmis nigricans

Class: Nucleotide-sugar biosynthesis. Proteins placed by automatic annotation (unreviewed entries).

Sub-pathway: UDP-alpha-D-xylose from UDP-alpha-D-glucuronate
Step 1 of 1: UDP-glucuronate decarboxylase (EC 4.1.1.35). Genes: EX30DRAFT_60163 (A0A4S2MV07)
  UDP-alpha-D-glucuronate + H(+) = UDP-alpha-D-xylose + CO2 [RHEA:23916]
